Organism: Kocuria rosea subsp. polaris. Proteins placed by automatic annotation (unreviewed entries).

Member: phosphoenolpyruvate carboxykinase (GTP) (EC 4.1.1.32). Genes: pckG (GY22_11545, A0A0A6VT76)
  oxaloacetate + GTP = phosphoenolpyruvate + GDP + CO2 [RHEA:10388]
Member: fructose-bisphosphatase (EC 3.1.3.11). Genes: GY22_10570 (A0A0A6VU67)
  beta-D-fructose 1,6-bisphosphate + H2O = beta-D-fructose 6-phosphate + phosphate [RHEA:11064]
Member: pyruvate, water dikinase (EC 2.7.9.2). Genes: GY22_08150 (A0A0A6VRP8), GY22_06610 (A0A0A6VUC3)
  pyruvate + ATP + H2O = phosphoenolpyruvate + AMP + phosphate + 2 H(+) [RHEA:11364]
Member: triose-phosphate isomerase (EC 5.3.1.1). Genes: tpiA (GY22_02690, A0A0A6YD57)
  D-glyceraldehyde 3-phosphate = dihydroxyacetone phosphate [RHEA:18585]

Pathway: gluconeogenesis (carbohydrate biosynthesis) in Kocuria rosea subsp. polaris.
